Fatty acid biosynthesis in Rhododendron williamsianum

Class: Lipid metabolism. Proteins placed by automatic annotation (unreviewed entries).

Member: beta-ketoacyl-[acyl-carrier-protein] synthase III (EC 2.3.1.180). Genes: C3L33_08660 (A0A6A4LJI9), C3L33_02895 (A0A6A4M3S5)
  malonyl-[ACP] + acetyl-CoA + H(+) = 3-oxobutanoyl-[ACP] + CO2 + CoA [RHEA:12080]
Member: 3-oxoacyl-[acyl-carrier-protein] reductase (EC 1.1.1.100). Genes: C3L33_13391 (A0A6A4LAP1), C3L33_14439 (A0A6A4LB10)
  a (3R)-hydroxyacyl-[ACP] + NADP(+) = a 3-oxoacyl-[ACP] + NADPH + H(+) [RHEA:17397]
Member: very-long-chain 3-oxoacyl-CoA synthase (EC 2.3.1.199). Genes: C3L33_21515 (A0A6A4KL18), C3L33_20822 (A0A6A4KV89), C3L33_16462 (A0A6A4KV98), C3L33_15853 (A0A6A4KWT1), C3L33_17077 (A0A6A4L427), C3L33_16720 (A0A6A4L6I6), C3L33_11054 (A0A6A4LF92), C3L33_06930 (A0A6A4LPF8), C3L33_07837 (A0A6A4LVS6), C3L33_05878 (A0A6A4LW04), C3L33_09511 (A0A6A4LW87), C3L33_04144 (A0A6A4M763), C3L33_01400 (A0A6A4M9G0)
  a very-long-chain acyl-CoA + malonyl-CoA + H(+) = a very-long-chain 3-oxoacyl-CoA + CO2 + CoA [RHEA:32727]
Member: very-long-chain (3R)-3-hydroxyacyl-CoA dehydratase (EC 4.2.1.134). Genes: C3L33_18053 (A0A6A4KWL5), C3L33_06954 (A0A6A4M3E1), C3L33_01854 (A0A6A4M6N7)
  a very-long-chain (3R)-3-hydroxyacyl-CoA = a very-long-chain (2E)-enoyl-CoA + H2O [RHEA:45812]
Other members. Genes: C3L33_14232 (A0A6A4L176), C3L33_04141 (A0A6A4M3M1), C3L33_00900 (A0A6A4MP15)
